Trehalose biosynthesis in Cellulomonas persica

Class: Glycan biosynthesis. Proteins placed by automatic annotation (unreviewed entries).

Member: trehalose-phosphatase (EC 3.1.3.12). Genes: CPE01_22680 (A0A510V0C7)
  alpha,alpha-trehalose 6-phosphate + H2O = alpha,alpha-trehalose + phosphate [RHEA:23420]
Other members. Genes: CPE01_04540 (A0A510UTD3)
